Lysine biosynthesis in Tenacibaculum dicentrarchi AY7486TD

Genome GCA_001483385.1 (Bacteroidota); 9 of 12 orthologous groups present.

- MetL1, Aspartate kinase (COG0527; EC 2.7.2.4): AUW17_05550 (ALU74768.1, 1133 aa), AUW17_07280 (ALU75071.1, 813 aa), AUW17_11800 (ALU75891.1, 424 aa)
  L-aspartate + ATP = 4-phospho-L-aspartate + ADP
- Asd, Aspartate-semialdehyde dehydrogenase (COG0136; EC 1.2.1.11): AUW17_00285 (ALU73828.1, 329 aa)
  L-aspartate 4-semialdehyde + phosphate + NADP(+) = 4-phospho-L-aspartate + NADPH + H(+)
- DapA, 4-hydroxy-tetrahydrodipicolinate synthase (COG0329; EC 4.3.3.7): AUW17_01995 (ALU74116.1, 309 aa), AUW17_07590 (ALU75131.1, 291 aa)
  L-aspartate 4-semialdehyde + pyruvate = (2S,4S)-4-hydroxy-2,3,4,5-tetrahydrodipicolinate + H2O + H(+)
- DapB, 4-hydroxy-tetrahydrodipicolinate reductase (COG0289; EC 1.17.1.8): AUW17_03430 (ALU74378.1, 233 aa)
  (1) (S)-2,3,4,5-tetrahydrodipicolinate + NAD(+) + H2O = (2S,4S)-4-hydroxy-2,3,4,5-tetrahydrodipicolinate + NADH + H(+). (2) (S)-2,3,4,5-tetrahydrodipicolinate + NADP(+) + H2O = (2S,4S)-4-hydroxy-2,3,4,5-tetrahydrodipicolinate + NADPH + H(+)
- DapD, Tetrahydrodipicolinate N-succinyltransferase (COG2171; EC 2.3.1.117): AUW17_04865 (ALU74638.1, 271 aa)
  (S)-2,3,4,5-tetrahydrodipicolinate + succinyl-CoA + H2O = (S)-2-succinylamino-6-oxoheptanedioate + CoA
- DapF, Diaminopimelate epimerase (COG0253; EC 5.1.1.7): AUW17_07890 (ALU75188.1, 257 aa)
  (2S,6S)-2,6-diaminopimelate = meso-2,6-diaminopimelate
- LysA, Diaminopimelate decarboxylase (COG0019; EC 4.1.1.20): AUW17_05740 (ALU74801.1, 402 aa)
  meso-2,6-diaminopimelate + H(+) = L-lysine + CO2
- LysX, LysW-2-aminoadipate ligase (COG0189; EC 6.3.2.43): AUW17_00130 (ALU73799.1, 456 aa), AUW17_12490 (ALU76016.1, 295 aa)
  [amino-group carrier protein]-C-terminal-L-glutamate + L-2-aminoadipate + ATP = [amino-group carrier protein]-C-terminal-N-(1,4-dicarboxybutan-1-yl)-L-glutamine + ADP + phosphate + H(+)
- Saccharopine reductase, EC 1.5.1.10 (COG1748): AUW17_10445 (ALU75646.1, 456 aa)
Not found in this genome: AbgB (COG1473), ARO8 (COG1167), Lys2b (COG3320)
